Organism: Camelimonas lactis. Proteins placed by automatic annotation (unreviewed entries).

Sub-pathway: IMP from 5-formamido-1-(5-phospho-D-ribosyl)imidazole-4-carboxamide
Step 1 of 1: IMP cyclohydrolase (EC 3.5.4.10); phosphoribosylaminoimidazolecarboxamide formyltransferase (EC 2.1.2.3). Genes: purH (EV666_103115, A0A4R2GUX5)
  IMP + H2O = 5-formamido-1-(5-phospho-D-ribosyl)imidazole-4-carboxamide [RHEA:18445]
  (6R)-10-formyltetrahydrofolate + 5-amino-1-(5-phospho-beta-D-ribosyl)imidazole-4-carboxamide = 5-formamido-1-(5-phospho-D-ribosyl)imidazole-4-carboxamide + (6S)-5,6,7,8-tetrahydrofolate [RHEA:22192]

Sub-pathway: N(1)-(5-phospho-D-ribosyl)glycinamide from 5-phospho-alpha-D-ribose 1-diphosphate
Step 1 of 2: amidophosphoribosyltransferase (EC 2.4.2.14). Genes: purF (EV666_104173, A0A4R2GU80)
  5-phospho-beta-D-ribosylamine + L-glutamate + diphosphate = 5-phospho-alpha-D-ribose 1-diphosphate + L-glutamine + H2O [RHEA:14905]
Step 2 of 2: phosphoribosylamine--glycine ligase (EC 6.3.4.13). Genes: purD (EV666_101387, A0A4R2GZI5)
  5-phospho-beta-D-ribosylamine + glycine + ATP = N(1)-(5-phospho-beta-D-ribosyl)glycinamide + ADP + phosphate + H(+) [RHEA:17453]

Sub-pathway: N(2)-formyl-N(1)-(5-phospho-D-ribosyl)glycinamide from N(1)-(5-phospho-D-ribosyl)glycinamide (10-formyl THF route)
Step 1 of 1: phosphoribosylglycinamide formyltransferase 1 (EC 2.1.2.2). Genes: purN (EV666_102264, A0A4R2GXQ4)
  N(1)-(5-phospho-beta-D-ribosyl)glycinamide + (6R)-10-formyltetrahydrofolate = N(2)-formyl-N(1)-(5-phospho-beta-D-ribosyl)glycinamide + (6S)-5,6,7,8-tetrahydrofolate + H(+) [RHEA:15053]

Sub-pathway: 5-amino-1-(5-phospho-D-ribosyl)imidazole from N(2)-formyl-N(1)-(5-phospho-D-ribosyl)glycinamide
Step 1 of 2: phosphoribosylformylglycinamidine synthase (EC 6.3.5.3). Genes: purS (EV666_101178, A0A4R2GXH0), purL (EV666_101175, A0A4R2GZ60)
  N(2)-formyl-N(1)-(5-phospho-beta-D-ribosyl)glycinamide + L-glutamine + ATP + H2O = 2-formamido-N(1)-(5-O-phospho-beta-D-ribosyl)acetamidine + L-glutamate + ADP + phosphate + H(+) [RHEA:17129]
Step 1 of 2: phosphoribosylformylglycinamidine synthase (EC 6.3.5.3); glutaminase (EC 3.5.1.2). Genes: purQ (EV666_101176, A0A4R2GY06)
  N(2)-formyl-N(1)-(5-phospho-beta-D-ribosyl)glycinamide + L-glutamine + ATP + H2O = 2-formamido-N(1)-(5-O-phospho-beta-D-ribosyl)acetamidine + L-glutamate + ADP + phosphate + H(+) [RHEA:17129]
  L-glutamine + H2O = L-glutamate + NH4(+) [RHEA:15889]
Step 2 of 2: phosphoribosylformylglycinamidine cyclo-ligase (EC 6.3.3.1). Genes: purM (EV666_102263, A0A4R2GWT5)
  2-formamido-N(1)-(5-O-phospho-beta-D-ribosyl)acetamidine + ATP = 5-amino-1-(5-phospho-beta-D-ribosyl)imidazole + ADP + phosphate + H(+) [RHEA:23032]

Sub-pathway: 5-amino-1-(5-phospho-D-ribosyl)imidazole-4-carboxylate from 5-amino-1-(5-phospho-D-ribosyl)imidazole (N5-CAIR route)
Step 1 of 2: 5-(carboxyamino)imidazole ribonucleotide synthase (EC 6.3.4.18). Genes: purK (EV666_109153, A0A4R2GU84)
  5-amino-1-(5-phospho-beta-D-ribosyl)imidazole + hydrogencarbonate + ATP = 5-carboxyamino-1-(5-phospho-D-ribosyl)imidazole + ADP + phosphate + 2 H(+) [RHEA:19317]
Step 2 of 2: 5-(carboxyamino)imidazole ribonucleotide mutase (EC 5.4.99.18). Genes: purE (EV666_109152, A0A4R2GR68)
  5-carboxyamino-1-(5-phospho-D-ribosyl)imidazole + H(+) = 5-amino-1-(5-phospho-D-ribosyl)imidazole-4-carboxylate [RHEA:13193]

Sub-pathway: 5-amino-1-(5-phospho-D-ribosyl)imidazole-4-carboxamide from 5-amino-1-(5-phospho-D-ribosyl)imidazole-4-carboxylate
Step 1 of 2: phosphoribosylaminoimidazolesuccinocarboxamide synthase (EC 6.3.2.6). Genes: purC (EV666_101182, A0A4R2H0D2)
  5-amino-1-(5-phospho-D-ribosyl)imidazole-4-carboxylate + L-aspartate + ATP = (2S)-2-[5-amino-1-(5-phospho-beta-D-ribosyl)imidazole-4-carboxamido]succinate + ADP + phosphate + 2 H(+) [RHEA:22628]
Step 2 of 2: adenylosuccinate lyase (EC 4.3.2.2). Genes: EV666_112101 (A0A4R2GR88)
  N(6)-(1,2-dicarboxyethyl)-AMP = fumarate + AMP [RHEA:16853]
  (2S)-2-[5-amino-1-(5-phospho-beta-D-ribosyl)imidazole-4-carboxamido]succinate = 5-amino-1-(5-phospho-beta-D-ribosyl)imidazole-4-carboxamide + fumarate [RHEA:23920]

Sub-pathway: formate from 10-formyl-5,6,7,8-tetrahydrofolate
Step 1 of 1: formyltetrahydrofolate deformylase (EC 3.5.1.10). Genes: purU (EV666_10737, A0A4R2GS13)
  (6R)-10-formyltetrahydrofolate + H2O = (6S)-5,6,7,8-tetrahydrofolate + formate + H(+) [RHEA:19833]

Pathway: IMP biosynthesis via de novo pathway (purine metabolism) in Camelimonas lactis.
